L-proline degradation into L-glutamate in Neisseria zalophi

Class: Amino-acid degradation. Proteins placed by automatic annotation (unreviewed entries).

Sub-pathway: L-glutamate from L-proline
Step 2 of 2: L-glutamate gamma-semialdehyde dehydrogenase (EC 1.2.1.88); proline dehydrogenase (EC 1.5.5.2). Genes: putA (D0T92_02755, A0A5J6PXD5)
  L-glutamate 5-semialdehyde + NAD(+) + H2O = L-glutamate + NADH + 2 H(+) [RHEA:30235]
  L-proline + a quinone = (S)-1-pyrroline-5-carboxylate + a quinol + H(+) [RHEA:23784]
